Glycine biosynthesis in Phytopseudomonas flavescens

Class: Amino-acid biosynthesis. Proteins placed by automatic annotation (unreviewed entries).

Sub-pathway: glycine from L-serine
Step 1 of 1: glycine hydroxymethyltransferase (EC 2.1.2.1). Genes: glyA (FHR27_005047, A0A7Y9XRX6), glyA (FHR27_003870, A0A7Z0BQQ6)
  (6R)-5,10-methylene-5,6,7,8-tetrahydrofolate + glycine + H2O = (6S)-5,6,7,8-tetrahydrofolate + L-serine [RHEA:15481]
